Pinene, camphor and geraniol degradation - Janibacter sp. YB324
KEGG pathway jay00907
Organism: Janibacter sp. YB324 (Prokaryotes > Bacteria > Actinomycetota > Janibacter)
Genes are placed on KEGG's reference pathway by orthology. The organism may not use every step.
Only part of this genome's gene assignments is listed here.
Class: Metabolism > Metabolism of terpenoids and polyketides

[Reactions]
* 3-Hydroxy-3-(4-methylpent-3-en-1-yl)glutaryl-CoA => 7-Methyl-3-oxo-6-octenoyl-CoA. 3-Hydroxy-3-(4-methylpent-3-en-1-yl)glutaryl-CoA <=> 7-Methyl-3-oxo-6-octenoyl-CoA + Acetate (R08090, EC 4.1.3.4). Catalysed by hydroxymethylglutaryl-CoA lyase: H7A72_01885.
* 7-Methyl-3-oxo-6-octenoyl-CoA => 5-Methylhex-4-enoyl-CoA. 7-Methyl-3-oxo-6-octenoyl-CoA + CoA <=> 5-Methylhex-4-enoyl-CoA + Acetyl-CoA (R08091, EC 2.3.1.16). Catalysed by acetyl-CoA acyltransferase: H7A72_07000.
* (2E)-5-Methylhexa-2,4-dienoyl-CoA => 3-Hydroxy-5-methylhex-4-enoyl-CoA. (2E)-5-Methylhexa-2,4-dienoyl-CoA + H2O <=> 3-Hydroxy-5-methylhex-4-enoyl-CoA (R08093, EC 4.2.1.17). Catalysed by enoyl-CoA hydratase: H7A72_04400; 3-hydroxyacyl-CoA dehydrogenase / enoyl-CoA hydratase / 3-hydroxybutyryl-CoA epimerase: H7A72_00325.
* 3-Hydroxy-5-methylhex-4-enoyl-CoA => 5-Methyl-3-oxo-4-hexenoyl-CoA. 3-Hydroxy-5-methylhex-4-enoyl-CoA + NAD+ <=> 5-Methyl-3-oxo-4-hexenoyl-CoA + NADH + H+ (R08094, EC 1.1.1.35). Catalysed by 3-hydroxyacyl-CoA dehydrogenase / enoyl-CoA hydratase / 3-hydroxybutyryl-CoA epimerase: H7A72_00325.
* 5-Methyl-3-oxo-4-hexenoyl-CoA => 3-Methylcrotonyl-CoA. 5-Methyl-3-oxo-4-hexenoyl-CoA + CoA <=> 3-Methylcrotonyl-CoA + Acetyl-CoA (R08095, EC 2.3.1.16). Catalysed by acetyl-CoA acyltransferase: H7A72_07000.
* cis-2-Methyl-5-isopropylhexa-2,5-dienoyl-CoA => 3-Hydroxy-2,6-dimethyl-5-methylene-heptanoyl-CoA. cis-2-Methyl-5-isopropylhexa-2,5-dienoyl-CoA + H2O <=> 3-Hydroxy-2,6-dimethyl-5-methylene-heptanoyl-CoA (R06411, EC 4.2.1.17). Catalysed by enoyl-CoA hydratase: H7A72_04400; 3-hydroxyacyl-CoA dehydrogenase / enoyl-CoA hydratase / 3-hydroxybutyryl-CoA epimerase: H7A72_00325.
* trans-2-Methyl-5-isopropylhexa-2,5-dienoyl-CoA => 3-Hydroxy-2,6-dimethyl-5-methylene-heptanoyl-CoA. trans-2-Methyl-5-isopropylhexa-2,5-dienoyl-CoA + H2O <=> 3-Hydroxy-2,6-dimethyl-5-methylene-heptanoyl-CoA (R06412, EC 4.2.1.17). Catalysed by enoyl-CoA hydratase: H7A72_04400; 3-hydroxyacyl-CoA dehydrogenase / enoyl-CoA hydratase / 3-hydroxybutyryl-CoA epimerase: H7A72_00325.
